Phosphonate and phosphinate metabolism - Pseudomonas wenzhouensis
KEGG pathway pwz00440
Organism: Pseudomonas wenzhouensis (Prokaryotes > Bacteria > other Gammaproteobacteria > Pseudomonas)
Projected from a reference pathway through KEGG orthologs, so not all of it need apply to this organism.
Class: Metabolism > Metabolism of other amino acids

Reactions
  Methylphosphonate => alpha-D-Ribose 1-methylphosphonate 5-triphosphate. ATP + Methylphosphonate <=> alpha-D-Ribose 1-methylphosphonate 5-triphosphate + Adenine (R10185, EC 2.7.8.37). Catalysed by alpha-D-ribose 1-methylphosphonate 5-triphosphate synthase subunit PhnL: phnL (J7655_13490); alpha-D-ribose 1-methylphosphonate 5-triphosphate synthase subunit PhnI: J7655_13505; alpha-D-ribose 1-methylphosphonate 5-triphosphate synthase subunit PhnH: phnH (J7655_13510); alpha-D-ribose 1-methylphosphonate 5-triphosphate synthase subunit PhnG: phnG (J7655_13515).
  alpha-D-Ribose 1-methylphosphonate 5-triphosphate => alpha-D-Ribose 1-methylphosphonate 5-phosphate. alpha-D-Ribose 1-methylphosphonate 5-triphosphate + H2O <=> alpha-D-Ribose 1-methylphosphonate 5-phosphate + Diphosphate (R10186, EC 3.6.1.63). Catalysed by alpha-D-ribose 1-methylphosphonate 5-triphosphate diphosphatase: J7655_13485.
  alpha-D-Ribose 1-methylphosphonate 5-phosphate => Methane + alpha-D-Ribose 1,2-cyclic phosphate 5-phosphate. alpha-D-Ribose 1-methylphosphonate 5-phosphate + S-Adenosyl-L-methionine + Reduced acceptor <=> alpha-D-Ribose 1,2-cyclic phosphate 5-phosphate + Methane + L-Methionine + 5'-Deoxyadenosine + Acceptor (R10204, EC 4.7.1.1). Catalysed by alpha-D-ribose 1-methylphosphonate 5-phosphate C-P lyase: J7655_13500.
  alpha-D-Ribose 1,2-cyclic phosphate 5-phosphate => D-Ribose 1,5-bisphosphate. alpha-D-Ribose 1,2-cyclic phosphate 5-phosphate + H2O <=> D-Ribose 1,5-bisphosphate (R10205, EC 3.1.4.55). Catalysed by phosphoribosyl 1,2-cyclic phosphate phosphodiesterase: phnP (J7655_13475).
